Penicillin and cephalosporin biosynthesis - Streptomyces goshikiensis
KEGG pathway sgk00311
Organism: Streptomyces goshikiensis (Prokaryotes > Bacteria > Actinomycetota > Streptomyces)
Genes are placed on KEGG's reference pathway by orthology. The organism may not use every step.
Class: Metabolism > Biosynthesis of other secondary metabolites

Reactions
- Isopenicillin N <=> Penicillin N (R04147, EC 5.1.1.17). Catalysed by isopenicillin-N epimerase: PET44_05500.
- Penicillin => 6-Aminopenicillanate. Penicillin + H2O <=> Carboxylate + 6-Aminopenicillanate (R02170, EC 3.5.1.11). Catalysed by penicillin G amidase: PET44_13795, PET44_22965.
- Penicillin => Penicilloic acid. Penicillin + H2O <=> Penicilloic acid (R06363, EC 3.5.2.6). Catalysed by beta-lactamase class A: bla (PET44_06840).
